Pathway: Alanine, aspartate and glutamate metabolism - Malaciobacter mytili
KEGG pathway amyt00250
Organism: Malaciobacter mytili (Prokaryotes > Bacteria > Campylobacterota > Malaciobacter)
The steps and any description are KEGG's general ones. This genome's genes are matched to them by orthology.
Class: Metabolism > Amino acid metabolism

Reactions:
* L-Glutamate <=> Ammonia + 2-Oxoglutarate. L-Glutamate + NAD+ + H2O <=> 2-Oxoglutarate + Ammonia + NADH + H+ (R00243, EC 1.4.1.2). Catalysed by glutamate dehydrogenase: gdh2 (AMYT_1045).
* L-Glutamate <=> Ammonia + 2-Oxoglutarate. L-Glutamate + NADP+ + H2O <=> 2-Oxoglutarate + Ammonia + NADPH + H+ (R00248, EC 1.4.1.13, 1.4.1.4). Catalysed by glutamate dehydrogenase (NADP+): gdhA (AMYT_2413); glutamate synthase (NADPH) large chain: gltB (AMYT_1977); glutamate synthase (NADPH) small chain: AMYT_0029, gltD (AMYT_1976).
* L-Glutamine + 2-Oxoglutarate => L-Glutamate. 2 L-Glutamate + NADP+ <=> L-Glutamine + 2-Oxoglutarate + NADPH + H+ (R00114, EC 1.4.1.13). Catalysed by glutamate synthase (NADPH) large chain: gltB; glutamate synthase (NADPH) small chain: AMYT_0029, gltD.
* L-Glutamate => L-Glutamine. ATP + L-Glutamate + Ammonia <=> ADP + Orthophosphate + L-Glutamine (R00253, EC 6.3.1.2). Catalysed by glutamine synthetase: glnA (AMYT_2307).
* L-Glutamine => Ammonia + L-Glutamate. L-Glutamine + H2O <=> L-Glutamate + Ammonia (R00256, EC 3.5.1.2, 6.3.5.5). Catalysed by glutaminase: glsA (AMYT_2766); carbamoyl-phosphate synthase large subunit: AMYT_0887, carB (AMYT_1297); carbamoyl-phosphate synthase small subunit: carA (AMYT_0157); phosphoribosylformylglycinamidine synthase subunit PurQ / glutaminase: purQ (AMYT_0287).
* L-Glutamine => Carbamoyl phosphate. 2 ATP + L-Glutamine + HCO3- + H2O <=> 2 ADP + Orthophosphate + L-Glutamate + Carbamoyl phosphate (R00575, EC 6.3.5.5). Catalysed by carbamoyl-phosphate synthase large subunit: AMYT_0887, carB; carbamoyl-phosphate synthase small subunit: carA.
* 2-Oxoglutaramate => 2-Oxoglutarate. 2-Oxoglutaramate + H2O <=> 2-Oxoglutarate + Ammonia (R00269, EC 3.5.1.3). Catalysed by omega-amidase: AMYT_0033.
* L-Glutamine => D-Glucosamine 6-phosphate. L-Glutamine + D-Fructose 6-phosphate <=> L-Glutamate + D-Glucosamine 6-phosphate (R00768, EC 2.6.1.16). Catalysed by glutamine---fructose-6-phosphate transaminase (isomerizing): glmS (AMYT_0556).
* L-Glutamine => 5-Phosphoribosylamine. 5-Phosphoribosylamine + Diphosphate + L-Glutamate <=> L-Glutamine + 5-Phospho-alpha-D-ribose 1-diphosphate + H2O (R01072, EC 2.4.2.14). Catalysed by amidophosphoribosyltransferase: purF (AMYT_0320).
* (S)-1-Pyrroline-5-carboxylate <=> L-Glutamate. (S)-1-Pyrroline-5-carboxylate + NAD+ + 2 H2O <=> L-Glutamate + NADH + H+ (R00707, EC 1.2.1.88). Catalysed by RHH-type transcriptional regulator, proline utilization regulon repressor / proline dehydrogenase / delta 1-pyrroline-5-carboxylate dehydrogenase: putA (AMYT_1514).
* (S)-1-Pyrroline-5-carboxylate <=> L-Glutamate. (S)-1-Pyrroline-5-carboxylate + NADP+ + 2 H2O <=> L-Glutamate + NADPH + H+ (R00708, EC 1.2.1.88). Catalysed by RHH-type transcriptional regulator, proline utilization regulon repressor / proline dehydrogenase / delta 1-pyrroline-5-carboxylate dehydrogenase: putA.
* 2-Oxosuccinamate => Oxaloacetate. 2-Oxosuccinamate + H2O <=> Oxaloacetate + Ammonia (R00348, EC 3.5.1.3). Catalysed by omega-amidase: AMYT_0033.
* L-Aspartate <=> Oxaloacetate. L-Aspartate + 2-Oxoglutarate <=> Oxaloacetate + L-Glutamate (R00355, EC 2.6.1.1). Catalysed by aspartate aminotransferase: aspB (AMYT_1794).
* L-Aspartate => Oxaloacetate. L-Aspartate + H2O + Oxygen <=> Oxaloacetate + Ammonia + Hydrogen peroxide (R00357, EC 1.4.3.16). Catalysed by L-aspartate oxidase: nadB (AMYT_1791).
* L-Asparagine => L-Aspartate. L-Asparagine + H2O <=> L-Aspartate + Ammonia (R00485, EC 3.5.1.1). Catalysed by L-asparaginase: AMYT_1034, ansB (AMYT_2520).
* L-Aspartate => Fumarate. L-Aspartate <=> Fumarate + Ammonia (R00490, EC 4.3.1.1). Catalysed by aspartate ammonia-lyase: aspA1 (AMYT_1031), aspA2 (AMYT_1033), aspA3 (AMYT_2522).
* L-Aspartate <=> D-Aspartate (R00491, EC 5.1.1.13). Catalysed by aspartate racemase: AMYT_1027, AMYT_1324.
* L-Aspartate <=> L-Asparagine. ATP + L-Aspartate + L-Glutamine + H2O <=> AMP + Diphosphate + L-Asparagine + L-Glutamate (R00578, EC 6.3.5.4). Catalysed by asparagine synthase (glutamine-hydrolysing): asnBII1 (AMYT_0067), asnBII2 (AMYT_2618).
* L-Aspartate => N6-(1,2-Dicarboxyethyl)-AMP. GTP + IMP + L-Aspartate <=> GDP + Orthophosphate + N6-(1,2-Dicarboxyethyl)-AMP (R01135, EC 6.3.4.4). Catalysed by adenylosuccinate synthase: purA (AMYT_0155).
* N6-(1,2-Dicarboxyethyl)-AMP => Fumarate. N6-(1,2-Dicarboxyethyl)-AMP <=> Fumarate + AMP (R01083, EC 4.3.2.2). Catalysed by adenylosuccinate lyase: purB (AMYT_0024).
* L-Aspartate => N-Carbamoyl-L-aspartate. Carbamoyl phosphate + L-Aspartate <=> Orthophosphate + N-Carbamoyl-L-aspartate (R01397, EC 2.1.3.2). Catalysed by aspartate carbamoyltransferase catalytic subunit: pyrB (AMYT_2410).
* L-Aspartate => N-(L-Arginino)succinate. ATP + L-Citrulline + L-Aspartate <=> AMP + Diphosphate + N-(L-Arginino)succinate (R01954, EC 6.3.4.5). Catalysed by argininosuccinate synthase: argG (AMYT_1408).
* N-(L-Arginino)succinate => Fumarate. N-(L-Arginino)succinate <=> Fumarate + L-Arginine (R01086, EC 4.3.2.1). Catalysed by argininosuccinate lyase: argH (AMYT_0818).

Compounds on the reference map, across all species:
Ammonia; Pyruvate; L-Glutamate; 2-Oxoglutarate; Oxaloacetate; L-Alanine; Succinate; L-Aspartate; L-Glutamine; Fumarate; L-Asparagine; Citrate; Carbamoyl phosphate; Succinate semialdehyde; 4-Aminobutanoate; D-Glucosamine 6-phosphate; D-Aspartate; N-Carbamoyl-L-aspartate; 2-Oxoglutaramate; N-Acetyl-L-aspartate; 2-Oxosuccinamate; 5-Phosphoribosylamine; N-(L-Arginino)succinate; N6-(1,2-Dicarboxyethyl)-AMP; (S)-1-Pyrroline-5-carboxylate; N-Acetylaspartylglutamate; beta-Citryl-L-glutamate; N-Acetylaspartylglutamylglutamate

Related pathways:
* Glycolysis / Gluconeogenesis; Citrate cycle (TCA cycle); Arginine biosynthesis; Purine metabolism; Pyrimidine metabolism; Glycine, serine and threonine metabolism; Monobactam biosynthesis; Lysine biosynthesis; Arginine and proline metabolism; Histidine metabolism; beta-Alanine metabolism; Cyanoamino acid metabolism; D-Amino acid metabolism; Glutathione metabolism; Amino sugar and nucleotide sugar metabolism; Pyruvate metabolism; Glyoxylate and dicarboxylate metabolism; Butanoate metabolism; C5-Branched dibasic acid metabolism; Nicotinate and nicotinamide metabolism; Pantothenate and CoA biosynthesis; Porphyrin metabolism; Nitrogen metabolism
